RNA polymerase - Acidihalobacter aeolianus
KEGG pathway aaeo03020
Organism: Acidihalobacter aeolianus (Prokaryotes > Bacteria > other Gammaproteobacteria > Acidihalobacter)
Genes are placed on KEGG's reference pathway by orthology. The organism may not use every step.
Class: Genetic Information Processing > Transcription

Genes
- BJI67_11500: DNA-directed RNA polymerase subunit beta [K03043; EC 2.7.7.6]
- BJI67_11495: DNA-directed RNA polymerase subunit beta' [K03046; EC 2.7.7.6]
- BJI67_11345: DNA-directed RNA polymerase subunit alpha [K03040; EC 2.7.7.6]
- BJI67_15220: DNA-directed RNA polymerase subunit omega [K03060; EC 2.7.7.6]
